Folate transport and metabolism - Novilysobacter luteus
KEGG pathway llz04981
Organism: Novilysobacter luteus (Prokaryotes > Bacteria > other Gammaproteobacteria > Novilysobacter)
Derived from the reference map by orthology, which does not show that the pathway is active here.
Class: Organismal Systems > Digestive system

Genes
LYB30171_00578: 5-formyltetrahydrofolate cyclo-ligase [K01934; EC 6.3.3.2]
dhfrIII (LYB30171_02140): Dihydrofolate reductase type 3 [K00287; EC 1.5.1.3]
glyA (LYB30171_02256): Serine hydroxymethyltransferase [K00600; EC 2.1.2.1]
thyA (LYB30171_02141): Thymidylate synthase [K00560; EC 2.1.1.45]
metH_1 (LYB30171_01474): Methionine synthase [K00548; EC 2.1.1.13]
metH_2 (LYB30171_01475): Methionine synthase [K00548; EC 2.1.1.13]
